Organism: Magnolia biondii
Source: MapMan bin assignment (PLAZA 5.0)

Genes assigned to this bin (2):
- MBI06_g36482_MAGBIO
- MBI17_g44941_MAGBIO

MapMan bin: Protein biosynthesis > ribosome biogenesis > large ribosomal subunit (LSU) > LSU proteome > component RPL3
Identifier: 17.1.2.1.1
Parent bin: Protein biosynthesis > ribosome biogenesis > large ribosomal subunit (LSU) > LSU proteome
